EMBL GEMs Weissella jogaejeotgali FOL01: Pentose phosphate pathway
Organism: Weissella jogaejeotgali FOL01
9 reactions and 11 genes.
The model file names no subsystems; reactions are grouped by the subsystem or pathway that their identifiers have in BiGG, VMH, KEGG or MetaCyc, so a group may be only a fragment of its pathway.

1. Glucose 6-phosphate dehydrogenase, EC 1.1.1.49
   D-Glucose 6-phosphate + NADP+ ⇌ 6-phospho-D-glucono-1,5-lactone + H+ + NADPH  (cytosol)
   Genes: WP_075268975.1

2. 6-phosphogluconolactonase, EC 3.1.1.31
   6-phospho-D-glucono-1,5-lactone + H2O → 6-Phospho-D-gluconate + H+  (cytosol)
   Genes: WP_075269896.1

3. 6-phosphogluconate dehydratase, EC 4.2.1.12
   6-Phospho-D-gluconate → 2-Dehydro-3-deoxy-D-gluconate 6-phosphate + H2O  (cytosol)
   Genes: WP_075268791.1

4. 2-dehydro-3-deoxy-phosphogluconate aldolase, EC 4.1.2.55
   2-Dehydro-3-deoxy-D-gluconate 6-phosphate → Glyceraldehyde 3-phosphate + Pyruvate  (cytosol)
   Genes: WP_075269439.1

5. Transketolase, EC 2.2.1.1
   D-Erythrose 4-phosphate + D-Xylulose 5-phosphate ⇌ D-Fructose 6-phosphate + Glyceraldehyde 3-phosphate  (cytosol)

6. Phosphogluconate dehydrogenase, EC 1.1.1.44
   6-Phospho-D-gluconate + NADP+ → CO2 + NADPH + D-Ribulose 5-phosphate  (cytosol)
   Genes: WP_075268891.1 or WP_075268967.1

7. Ribulose 5-phosphate 3-epimerase, EC 5.1.3.1
   D-Ribulose 5-phosphate ⇌ D-Xylulose 5-phosphate  (cytosol)
   Genes: WP_075269995.1

8. Ribose-5-phosphate isomerase, EC 5.3.1.6
   Alpha-D-Ribose 5-phosphate ⇌ D-Ribulose 5-phosphate  (cytosol)
   Genes: WP_075269271.1 or WP_075270427.1 or WP_075270610.1

9. Glucose 6 phosphate isomerase, EC 5.3.1.9
   D-Glucose 6-phosphate ⇌ Beta D glucose 6 phosphate  (cytosol)
   Genes: WP_075269180.1